Ribosome 50S subunit in Salaquimonas pukyongi RR3-28

Genome GCF_001953055.1 (Alphaproteobacteria); 30 of 33 orthologous groups present.

- RplA, Ribosomal protein L1 (COG0081): BVL55_RS06270 (WP_075996176.1, 230 aa)
- RplB, Ribosomal protein L2 (COG0090): BVL55_RS06350 (WP_075996189.1, 277 aa)
- RplD, Ribosomal protein L4 (COG0088): BVL55_RS06340 (WP_075996187.1, 206 aa)
- RplE, Ribosomal protein L5 (COG0094): BVL55_RS06395 (WP_075996197.1, 185 aa)
- RplF, Ribosomal protein L6P/L9E (COG0097): BVL55_RS06410 (WP_075996200.1, 177 aa)
- RplI, Ribosomal protein L9 (COG0359): BVL55_RS05010 (WP_083649371.1, 235 aa)
- RplJ, Ribosomal protein L10 (COG0244): BVL55_RS06275 (WP_075997961.1, 172 aa)
- RplK, Ribosomal protein L11 (COG0080): BVL55_RS06265 (WP_075996175.1, 142 aa)
- RplL, Ribosomal protein L7/L12 (COG0222): BVL55_RS06280 (WP_075996177.1, 126 aa)
- RplM, Ribosomal protein L13 (COG0102): BVL55_RS05815 (WP_075996111.1, 154 aa)
- RplN, Ribosomal protein L14 (COG0093): BVL55_RS06385 (WP_075996195.1, 122 aa)
- RplQ, Ribosomal protein L17 (COG0203): BVL55_RS06460 (WP_075996208.1, 146 aa)
- RplR, Ribosomal protein L18 (COG0256): BVL55_RS06415 (WP_075996201.1, 120 aa)
- RplS, Ribosomal protein L19 (COG0335): BVL55_RS14660 (WP_075997523.1, 180 aa)
- RplT, Ribosomal protein L20 (COG0292): BVL55_RS00685 (WP_075995292.1, 133 aa)
- RplU, Ribosomal protein L21 (COG0261): BVL55_RS02805 (WP_075995636.1, 224 aa)
- RplV, Ribosomal protein L22 (COG0091): BVL55_RS06360 (WP_075996191.1, 128 aa)
- RplW, Ribosomal protein L23 (COG0089): BVL55_RS06345 (WP_075996188.1, 97 aa)
- RplX, Ribosomal protein L24 (COG0198): BVL55_RS06390 (WP_075996196.1, 104 aa)
- RplY, Ribosomal protein L25 (general stress protein Ctc) (COG1825): BVL55_RS11525 (WP_075997019.1, 221 aa)
- RpmA, Ribosomal protein L27 (COG0211): BVL55_RS02800 (WP_075995635.1, 88 aa)
- RpmB, Ribosomal protein L28 (COG0227): BVL55_RS14370 (WP_075997477.1, 97 aa)
- RpmC, Ribosomal protein L29 (COG0255): BVL55_RS06375 (WP_075996193.1, 67 aa)
- RpmD, Ribosomal protein L30/L7E (COG1841): BVL55_RS06425 (WP_205410850.1, 64 aa)
- RpmE, Ribosomal protein L31 (COG0254): BVL55_RS13110 (WP_075997277.1, 73 aa)
- RpmF, Ribosomal protein L32 (COG0333): BVL55_RS15175 (WP_075997605.1, 61 aa)
- RpmG, Ribosomal protein L33 (COG0267): BVL55_RS06655 (WP_075996237.1, 55 aa)
- RpmH, Ribosomal protein L34 (COG0230): BVL55_RS01645 (WP_075997813.1, 44 aa)
- RpmI, Ribosomal protein L35 (COG0291): BVL55_RS00680 (WP_075995291.1, 66 aa)
- RpmJ, Ribosomal protein L36 (COG0257): BVL55_RS13625 (WP_075998168.1, 41 aa)
Not found in this genome: RplC (COG0087), RplO (COG0200), RplP (COG0197)
